Lipoprotein biosynthesis (signal peptide cleavage) in Streptomyces typhae

Class: Protein modification. Proteins placed by automatic annotation (unreviewed entries).

Other members. Genes: lspA (GPA10_30725, A0A6L6X5U9)
